A KEGG organism pathway
Organism: Nocardia wallacei (Prokaryotes > Bacteria > Actinomycetota > Nocardia)
Projected from a reference pathway through KEGG orthologs, so not all of it need apply to this organism.

[Genes]
  NWFMUON74_46990: hypothetical protein [K02424]
  NWFMUON74_14760: hypothetical protein [K03086]
  rpoD (NWFMUON74_25170): RNA polymerase sigma factor SigA [K03086]

This pathway is Flagellar assembly - Nocardia wallacei.
KEGG pathway nwl02040
Class: Cellular Processes > Cell motility
